Pathway: ATP-dependent chromatin remodeling - Leuresthes tenuis (California grunion)
KEGG pathway ltu03082
Organism: Leuresthes tenuis (California grunion) (Eukaryotes > Animals > Fishes > other Teleostei)
Derived from the reference map by orthology, which does not show that the pathway is active here.
Only part of this genome's gene assignments is listed here.
Class: Genetic Information Processing > Chromosome

Genes
pole3 (140301423): DNA polymerase epsilon subunit 3 [K02326; EC 2.7.7.7]
uchl5 (140311577): ubiquitin carboxyl-terminal hydrolase L5 [K05610; EC 3.4.19.12]
actb2 (140272982): actin beta/gamma 1 [K05692]
actb1 (140305766): actin beta/gamma 1 [K05692]
trrap (140278907): transformation/transcription domain-associated protein [K08874]
yy1b (140267113): transcription factor YY [K09201]
yy1a (140270800): transcription factor YY [K09201]
140279784: histone acetyltransferase HTATIP [K11304; EC 2.3.1.48]
ep400 (140310174): E1A-binding protein p400 [K11320; EC 5.6.2.-]
140276650: SWI/SNF-related matrix-associated actin-dependent regulator of chromatin subfamily B member 1 [K11648]
smarcb1a (140309385): SWI/SNF-related matrix-associated actin-dependent regulator of chromatin subfamily B member 1 [K11648]
smarcc1b (140274956): SWI/SNF-related matrix-associated actin-dependent regulator of chromatin subfamily C [K11649]
smarcc2 (140303518): SWI/SNF-related matrix-associated actin-dependent regulator of chromatin subfamily C [K11649]
smarcc1a (140316028): SWI/SNF-related matrix-associated actin-dependent regulator of chromatin subfamily C [K11649]
smarcd2 (140278107): SWI/SNF-related matrix-associated actin-dependent regulator of chromatin subfamily D [K11650]
smarcd3b (140284700): SWI/SNF-related matrix-associated actin-dependent regulator of chromatin subfamily D [K11650]
smarcd1 (140303121): SWI/SNF-related matrix-associated actin-dependent regulator of chromatin subfamily D [K11650]
arid1b (140266908): AT-rich interactive domain-containing protein 1 [K11653]
140269880: AT-rich interactive domain-containing protein 1 [K11653]
arid1ab (140274556): AT-rich interactive domain-containing protein 1 [K11653]
arid1aa (140316654): AT-rich interactive domain-containing protein 1 [K11653]
baz1a (140269857): bromodomain adjacent to zinc finger domain protein 1A [K11655]
rsf1b.1 (140279186): remodeling and spacing factor 1 [K11657]
rsf1a (140314006): remodeling and spacing factor 1 [K11657]
baz1b (140314452): bromodomain adjacent to zinc finger domain protein 1B [K11658]
srcap (140278978): helicase SRCAP/SWR1 [K11661; EC 5.6.2.-]
actr6 (140307665): actin-related protein 6 [K11662]
znhit1 (140281642): zinc finger HIT domain-containing protein 1 [K11663]
ino80da (140319391): INO80 complex subunit D [K11668]
actr8 (140271596): actin-related protein 8 [K11673]
mcrs1 (140303564): microspherule protein 1 [K11674]
arid2 (140283141): AT-rich interactive domain-containing protein 2 [K11765]
dpf2 (140279380): zinc finger protein ubi-d4 [K13196]
140318009: zinc finger protein ubi-d4 [K13196]
ss18 (140268352): protein SSXT [K15623]
140272345: protein SSXT [K15623]
dpf3 (140267041): zinc finger protein neuro-d4/cer-d4 [K22198]
140270240: zinc finger protein neuro-d4/cer-d4 [K22198]
dpf1 (140314631): zinc finger protein neuro-d4/cer-d4 [K22198]
140268401: transcriptional repressor p66 [K23194]
gatad2b (140275366): transcriptional repressor p66 [K23194]
gatad2ab (140312104): transcriptional repressor p66 [K23194]
cecr2 (140306810): cat eye syndrome critical region protein 2 [K25830]
